# L484_024069 targets

Organism: Morus notabilis
Source: PlantRegMap
Method: promoter scan with the factor's binding motif, no further support

Genes with the motif in their promoter (269):
L484_023808, L484_023027, L484_025182, L484_020914, L484_020858, L484_021381, L484_007713, L484_004035, L484_018656, L484_004636, L484_026163, L484_020245, L484_007741, L484_012280, L484_010192, L484_020770, L484_018642, L484_002205, L484_009591, L484_008839, L484_016507, L484_005431, L484_005251, L484_014486, L484_004338,
L484_004370, L484_023962, L484_002115, L484_017025, L484_002779, L484_002773, L484_001580, L484_006170, L484_013331, L484_021200, L484_021030, L484_007855, L484_002947, L484_020961, L484_008654, L484_024249, L484_025270, L484_022973, L484_020003, L484_016296, L484_012558, L484_015411, L484_021186, L484_022311, L484_018879,
L484_019628, L484_001733, L484_024516, L484_021858, L484_020123, L484_026476, L484_013630, L484_019629, L484_018453, L484_026398, L484_019752, L484_015689, L484_016615, L484_004592, L484_008675, L484_004997, L484_003501, L484_014227, L484_024560, L484_004322, L484_022541, L484_025039, L484_012618, L484_013967, L484_005249,
L484_027791, L484_004304, L484_025024, L484_007678, L484_009001, L484_023497, L484_018995, L484_027521, L484_010063, L484_020820, L484_010455, L484_017539, L484_026069, L484_012225, L484_005916, L484_020518, L484_025073, L484_007609, L484_027007, L484_010067, L484_006449, L484_023244, L484_019235, L484_022260, L484_022611,
L484_004844, L484_025812, L484_021650, L484_002379, L484_010551, L484_009492, L484_011401, L484_002623, L484_011981, L484_010123, L484_027495, L484_013675, L484_007000, L484_012440, L484_019756, L484_013954, L484_007242, L484_025720, L484_022641, L484_001151, L484_002855, L484_020125, L484_013902, L484_021227, L484_017724,
L484_011554, L484_022072, L484_027447, L484_008530, L484_022381, L484_016626, L484_005357, L484_019640, L484_008310, L484_013394, L484_026905, L484_024814, L484_006194, L484_018355, L484_011162, L484_026208, L484_014076, L484_016723, L484_026989, L484_009724, L484_019236, L484_022370, L484_021938, L484_027494, L484_020113,
L484_013308, L484_007321, L484_023212, L484_018169, L484_001178, L484_025494, L484_025064, L484_000254, L484_023807, L484_021390, L484_022576, L484_027382, L484_013221, L484_024075, L484_027204, L484_023425, L484_016725, L484_004471, L484_018172, L484_002531, L484_010778, L484_007414, L484_013060, L484_022294, L484_014636,
L484_003853, L484_023604, L484_015477, L484_025976, L484_027755, L484_012522, L484_014211, L484_019165, L484_023639, L484_015563, L484_027375, L484_003873, L484_001879, L484_021444, L484_006853, L484_018654, L484_015082, L484_025446, L484_014600, L484_008753, L484_027604, L484_007072, L484_026788, Tropinone, L484_003704,
L484_020832, L484_008370, L484_024572, L484_001727, L484_000969, G-type, L484_020803, L484_012383, L484_024008, L484_019285, L484_004858, L484_002778, L484_001238, L484_004864, L484_003190, L484_002098, L484_015942, L484_025687, L484_000937, L484_021161, L484_012099, L484_015282, L484_015900, L484_021217, L484_022380,
L484_006862, L484_014262, L484_011359, L484_010106, L484_008660, L484_026276, L484_020923, L484_022840, L484_006151, L484_010292, L484_015960, L484_016366, L484_014040, L484_015615, L484_002740, L484_020526, L484_005874, L484_010860, L484_016627, L484_008291, L484_021587, L484_015781, L484_010278, L484_027931, L484_022864,
L484_023088, L484_014172, L484_008188, L484_011978, L484_013330, L484_013106, L484_006299, L484_026904, L484_024636, L484_009302, L484_003613, L484_008194, L484_027117, L484_022404, L484_007842, L484_018217, L484_026815, L484_015740, L484_016781
